EMBL GEMs Gulbenkiania indica DSM 17901: Citric Acid Cycle
Organism: Gulbenkiania indica DSM 17901
11 reactions and 17 genes.
The model file names no subsystems; reactions are grouped by the subsystem or pathway that their identifiers have in BiGG, VMH, KEGG or MetaCyc, so a group may be only a fragment of its pathway.

1. Oxoglutarate dehydrogenase (dihydrolipoamide S-succinyltransferase), EC 2.3.1.61
   Coenzyme A + S Succinyldihydrolipoamide → Succinyl-CoA + Dihydrolipoamide  (cytosol)
   Genes: WP_054286585.1

2. Succinyl-CoA synthetase (ADP-forming), EC 6.2.1.5
   ATP + Coenzyme A + Succinate ⇌ ADP + Phosphate + Succinyl-CoA  (cytosol)
   Genes: WP_054286588.1 and WP_054286589.1

3. Fumarase, EC 4.2.1.2
   Fumarate + H2O ⇌ L-Malate  (cytosol)
   Genes: WP_055433101.1 or WP_055433102.1

4. Malate dehydrogenase, EC 1.1.1.37
   L-Malate + Nicotinamide adenine dinucleotide ⇌ H+ + Nicotinamide adenine dinucleotide - reduced + Oxaloacetate  (cytosol)
   Genes: WP_054286576.1

5. Citrate synthase, EC 2.3.3.3
   Acetyl-CoA + H2O + Oxaloacetate → Citrate + Coenzyme A + H+  (cytosol)
   Genes: WP_054286583.1

6. Aconitase, EC 4.2.1.3
   Citrate ⇌ Isocitrate  (cytosol)
   Genes: WP_055434134.1 or WP_055434135.1

7. Aconitase (half-reaction B, Isocitrate hydro-lyase), EC 4.2.1.3
   Cis-Aconitate + H2O ⇌ Isocitrate  (cytosol)
   Genes: WP_055434134.1 or WP_055434135.1

8. Isocitrate dehydrogenase (NADP), EC 1.1.1.42
   Isocitrate + Nicotinamide adenine dinucleotide phosphate ⇌ 2-Oxoglutarate + CO2 + Nicotinamide adenine dinucleotide phosphate - reduced  (cytosol)
   Genes: WP_054284808.1

9. 2-Oxogluterate dehydrogenase, EC 2.3.1.61
   2-Oxoglutarate + Coenzyme A + Nicotinamide adenine dinucleotide → CO2 + Nicotinamide adenine dinucleotide - reduced + Succinyl-CoA  (cytosol)
   Genes: (WP_054286585.1 and WP_054286587.1 and WP_055434432.1) or (WP_054286585.1 and WP_055433375.1 and WP_055434432.1)

10. Aconitase (half-reaction A, Citrate hydro-lyase), EC 4.2.1.3
   Citrate ⇌ Cis-Aconitate + H2O  (cytosol)
   Genes: WP_055434134.1 or WP_055434135.1

11. Succinate dehydrogenase, EC 1.3.5.1
   Flavin adenine dinucleotide reduced + Fumarate → Flavin adenine dinucleotide oxidized + Succinate  (cytosol)
   Genes: WP_054286578.1 and WP_054286579.1 and WP_054286581.1 and WP_055434431.1